A KEGG organism pathway
Organism: Pajaroellobacter abortibovis (Prokaryotes > Bacteria > Myxococcota > Pajaroellobacter)
The steps and any description are KEGG's general ones. This genome's genes are matched to them by orthology.

## Reactions
  Pantetheine 4'-phosphate <=> Dephospho-CoA. ATP + Pantetheine 4'-phosphate <=> Diphosphate + Dephospho-CoA (R03035, EC 2.7.7.3). Catalysed by pantetheine-phosphate adenylyltransferase: BCY86_00560.
  L-Valine <=> 3-Methyl-2-oxobutanoic acid. L-Valine + 2-Oxoglutarate <=> 3-Methyl-2-oxobutanoic acid + L-Glutamate (R01214, EC 2.6.1.42). Catalysed by branched-chain amino acid aminotransferase: BCY86_07285.
  Dephospho-CoA => CoA. ATP + Dephospho-CoA <=> ADP + CoA (R00130, EC 2.7.1.24). Catalysed by dephospho-CoA kinase: BCY86_03110.
  Pantetheine 4'-phosphate <=> Dephospho-CoA. Dephospho-CoA + H2O <=> Pantetheine 4'-phosphate + AMP (R03036, EC 3.6.1.9). Catalysed by nucleoside triphosphate diphosphatase: BCY86_06065.
  CoA + Apo-[acyl-carrier protein] => Acyl-carrier protein + Adenosine 3',5'-bisphosphate. CoA + Apo-[acyl-carrier protein] <=> Adenosine 3',5'-bisphosphate + Acyl-carrier protein (R01625, EC 2.7.8.7). Catalysed by holo-[acyl-carrier protein] synthase: BCY86_01510.

Name of this pathway: Pantothenate and CoA biosynthesis - Pajaroellobacter abortibovis
KEGG pathway pabo00770
Class: Metabolism > Metabolism of cofactors and vitamins
